Organism: Acidimicrobium ferrooxidans DSM 10331. Proteins placed by automatic annotation (unreviewed entries).

Member: enoyl-[acyl-carrier-protein] reductase (NADH) (EC 1.3.1.9). Genes: Afer_1232 (C7LZK5)
  a 2,3-saturated acyl-[ACP] + NAD(+) = a (2E)-enoyl-[ACP] + NADH + H(+) [RHEA:10240]

Pathway: mycolic acid biosynthesis (lipid metabolism) in Acidimicrobium ferrooxidans DSM 10331.
